EMBL GEMs Thalassobius mediterraneus CECT 5383: Murein Recycling
Organism: Thalassobius mediterraneus CECT 5383
28 reactions and 18 genes.
The model file names no subsystems; reactions are grouped by the subsystem or pathway that their identifiers have in BiGG, VMH, KEGG or MetaCyc, so a group may be only a fragment of its pathway.

reaction | equation | compartment | EC | gene rule | PMID
Murein D,D-endopeptidase (murein5px4p) (periplasm) | H2O + Two disacharide linked murein units, pentapeptide crosslinked tetrapeptide (A2pm->D-ala) (middle of chain) → Two linked disacharide pentapeptide and tetrapeptide murein units (uncrosslinked, middle of chain) | periplasm | - | WP_058318767.1 or WP_082645442.1 | -
Murein D,D-endopeptidase (murein4px4px4p) (periplasm) | H2O + Three disacharide linked murein units (tetrapeptide crosslinked tetrapeptide (A2pm->D-ala) & tetrapeptide corsslinked tetrapeptide (A2pm->D-ala)) (middle of chain) → Three disacharide linked murein units (tetrapeptide crosslinked tetrapeptide (A2pm->D-ala), one uncrosslinked tetrapaptide) (middle of chain) | periplasm | - | WP_058318767.1 or WP_082645442.1 | -
Murein lytic transglycosylase (murein4px4p4p) (periplasm) | Three disacharide linked murein units (tetrapeptide crosslinked tetrapeptide (A2pm->D-ala), one uncrosslinked tetrapaptide) (middle of chain) → N-Acetyl-D-glucosamine(anhydrous)N-Acetylmuramyl-tetrapeptide + Two disacharide linked murein units, tetrapeptide corsslinked tetrapeptide (A2pm->D-ala) (middle of chain) | periplasm | - | WP_058318852.1 or WP_058319540.1 or WP_058320093.1 or WP_082645459.1 or WP_082645483.1 | -
N-Acetyl-D-glucosamine(anhydrous)N-Acetylmuramyl-tetrapeptide amidase (periplasm) | N-Acetyl-D-glucosamine(anhydrous)N-Acetylmuramyl-tetrapeptide + H2O → L-alanine-D-glutamate-meso-2,6-diaminoheptanedioate-D-alanine + N-Acetyl-D-glucosamine(anhydrous)N-Acetylmuramic acid | periplasm | - | WP_058318377.1 | -
Tetrapeptide L,D-carboxypeptidase (periplasm) | L-alanine-D-glutamate-meso-2,6-diaminoheptanedioate-D-alanine + H2O → L-alanine-D-glutamate-meso-2,6-diaminoheptanedioate + D-Alanine | periplasm | - | - | -
Tripeptide (LalaDgluMdap) transport via ABC system (periplasm) | ATP [cytosol] + H2O [cytosol] + L-alanine-D-glutamate-meso-2,6-diaminoheptanedioate [periplasm] → L-alanine-D-glutamate-meso-2,6-diaminoheptanedioate [cytosol] + ADP [cytosol] + H+ [cytosol] + Phosphate [cytosol] | several | - | - | -
L-alanyl-gamma-D-glutamyl-meso-diaminopimelate hydrolase | L-alanine-D-glutamate-meso-2,6-diaminoheptanedioate + H2O → Meso-2,6-Diaminoheptanedioate + L-alanine-D-glutamate | cytosol | - | - | -
L-alanyl-gamma-glutamate epimerase | L-alanine-D-glutamate ⇌ L-alanine-L-glutamate | cytosol | 5.1.1.20 | WP_058317675.1 | -
L-alanyl-gamma-L-glutamate peptidase | L-alanine-L-glutamate + H2O → L-Alanine + L-Glutamate | cytosol | 3.4.13.18 | - | -
UDP-N-acetylmuramate:L-alanyl-gamma-D-glutamyl-meso-diaminopimelate ligase | L-alanine-D-glutamate-meso-2,6-diaminoheptanedioate + ATP + UDP-N-acetylmuramate → ADP + H+ + Phosphate + UDP-N-acetylmuramoyl-L-alanyl-D-gamma-glutamyl-meso-2,6-diaminopimelate | cytosol | - | - | -
GlcNAc-anhMurNAc tetrapeptide transport in via proton symport (periplasm) | N-Acetyl-D-glucosamine(anhydrous)N-Acetylmuramyl-tetrapeptide [periplasm] + H+ [periplasm] → N-Acetyl-D-glucosamine(anhydrous)N-Acetylmuramyl-tetrapeptide [cytosol] + H+ [cytosol] | several | - | - | -
N-Acetyl-D-glucosamine(anhydrous)N-Acetylmuramyl-tetrapeptide amidase | N-Acetyl-D-glucosamine(anhydrous)N-Acetylmuramyl-tetrapeptide + H2O → L-alanine-D-glutamate-meso-2,6-diaminoheptanedioate-D-alanine + N-Acetyl-D-glucosamine(anhydrous)N-Acetylmuramic acid | cytosol | - | WP_058319902.1 | -
Tetrapeptide L,D-carboxypeptidase | L-alanine-D-glutamate-meso-2,6-diaminoheptanedioate-D-alanine + H2O → L-alanine-D-glutamate-meso-2,6-diaminoheptanedioate + D-Alanine | cytosol | - | - | -
N-Acetyl-D-glucosamine(anhydrous)N-Acetylmuramyl beta -1,4-N-acetylglucosaminidase | N-Acetyl-D-glucosamine(anhydrous)N-Acetylmuramic acid + H2O → N-Acetyl-D-glucosamine + 1,6-anhydrous-N-Acetylmuramate | cytosol | - | WP_058317771.1 | -
N-acetylglucosamine kinase | N-Acetyl-D-glucosamine + ATP → N-Acetyl-D-glucosamine 6-phosphate + ADP + H+ | cytosol | 2.7.1.59 | - | -
1,6-anhydrous-N-Acetylmuramate kinase | 1,6-anhydrous-N-Acetylmuramate + ATP + H2O → N-acetylmuramate 6-phosphate + ADP + H+ | cytosol | - | WP_058317638.1 | -
N-Acetyl-D-glucosamine(anhydrous)N-Acetylmuramyl-tetrapeptide beta -1,4-N-acetylglucosaminidase | N-Acetyl-D-glucosamine(anhydrous)N-Acetylmuramyl-tetrapeptide + H2O → N-Acetyl-D-glucosamine + 1,6-anhydrous-N-Acetylmuramyl-tetrapeptide | cytosol | - | WP_058317771.1 | -
Anhydrous-N-Acetylmuramyl-tetrapeptide amidase | 1,6-anhydrous-N-Acetylmuramyl-tetrapeptide + H2O → L-alanine-D-glutamate-meso-2,6-diaminoheptanedioate-D-alanine + 1,6-anhydrous-N-Acetylmuramate | cytosol | - | WP_058319902.1 | -
Murein D,D-endopeptidase (murein4px4p) (periplasm) | H2O + Two disacharide linked murein units, tetrapeptide corsslinked tetrapeptide (A2pm->D-ala) (middle of chain) → Two linked disacharide tetrapeptide murein units (uncrosslinked, middle of chain) | periplasm | - | WP_058318767.1 or WP_082645442.1 | -
Murein lytic transglycosylase (murein4p4p) (periplasm) | Two linked disacharide tetrapeptide murein units (uncrosslinked, middle of chain) → 2 N-Acetyl-D-glucosamine(anhydrous)N-Acetylmuramyl-tetrapeptide | periplasm | - | WP_058318852.1 or WP_058319540.1 or WP_058320093.1 or WP_082645459.1 or WP_082645483.1 | -
Murein L,D-endopeptidase (murein5px3p) (periplasm) | H2O + Two disacharide linked murein units, pentapeptide corsslinked tripeptide (A2pm->A2pm) (middle of chain) → Two linked disacharide pentapeptide and tripeptide murein units (uncrosslinked, middle of chain) | periplasm | - | WP_025054190.1 or WP_058317743.1 or WP_058319245.1 or WP_058319246.1 or WP_058319474.1 or WP_082645419.1 | -
Murein lytic transglycosylase (murein4p3p) (periplasm) | Two linked disacharide tetrapeptide and tripeptide murein units (uncrosslinked, middle of chain) → N-Acetyl-D-glucosamine(anhydrous)N-Acetylmuramyl-tripeptide + N-Acetyl-D-glucosamine(anhydrous)N-Acetylmuramyl-tetrapeptide | periplasm | - | WP_058318852.1 or WP_058319540.1 or WP_058320093.1 or WP_082645459.1 or WP_082645483.1 | -
N-Acetyl-D-glucosamine(anhydrous)N-Acetylmuramyl-tripeptide amidase (periplasm) | N-Acetyl-D-glucosamine(anhydrous)N-Acetylmuramyl-tripeptide + H2O → L-alanine-D-glutamate-meso-2,6-diaminoheptanedioate + N-Acetyl-D-glucosamine(anhydrous)N-Acetylmuramic acid | periplasm | - | WP_058318377.1 | -
GlcNAc-anhMurNAc tripeptide transport in via proton symport (periplasm) | N-Acetyl-D-glucosamine(anhydrous)N-Acetylmuramyl-tripeptide [periplasm] + H+ [periplasm] → N-Acetyl-D-glucosamine(anhydrous)N-Acetylmuramyl-tripeptide [cytosol] + H+ [cytosol] | several | - | - | -
N-Acetyl-D-glucosamine(anhydrous)N-Acetylmuramyl-tripeptide amidase | N-Acetyl-D-glucosamine(anhydrous)N-Acetylmuramyl-tripeptide + H2O → L-alanine-D-glutamate-meso-2,6-diaminoheptanedioate + N-Acetyl-D-glucosamine(anhydrous)N-Acetylmuramic acid | cytosol | - | WP_058319902.1 | -
N-Acetyl-D-glucosamine(anhydrous)N-Acetylmuramyl-tripeptide beta -1,4-N-acetylglucosaminidase | N-Acetyl-D-glucosamine(anhydrous)N-Acetylmuramyl-tripeptide + H2O → N-Acetyl-D-glucosamine + 1,6-anhydrous-N-Acetylmuramyl-tripeptide | cytosol | - | WP_058317771.1 | -
Anhydrous-N-Acetylmuramyl-tripeptide amidase | 1,6-anhydrous-N-Acetylmuramyl-tripeptide + H2O → L-alanine-D-glutamate-meso-2,6-diaminoheptanedioate + 1,6-anhydrous-N-Acetylmuramate | cytosol | - | WP_058319902.1 | -
Murein lytic transglycosylase (murein3p3p) (periplasm) | Two linked disacharide tripeptide murein units (uncrosslinked, middle of chain) → 2 N-Acetyl-D-glucosamine(anhydrous)N-Acetylmuramyl-tripeptide | periplasm | - | WP_058318852.1 or WP_058319540.1 or WP_058320093.1 or WP_082645459.1 or WP_082645483.1 | -